Organism: Mus musculus (translated from human by orthology)
Modification: phosphorylation
Evidence: text mining, prediction, high-throughput screens or automatic expansion of pathway diagrams; not curated as such by hand; the effect may be indirect

Proteins and sites reported downstream:
Cdc26: Ser78 [RLIMS-P; PMID 25723520]
Ppp2r1a: Ser9 [PhosphoNetworks]
Zyx: Ser151 [PhosphoNetworks]

Upstream protein: Lats1
Protein name: Serine/threonine-protein kinase LATS1